Organism: Daucus carota
Source: MapMan bin assignment (PLAZA 5.0)

Genes assigned to this bin (1):
- DCAR_002182

MapMan bin: RNA biosynthesis > RNA polymerase II-dependent transcription > transcription initiation > TFIIh basal transcription factor complex > CAK kinase module > cyclin component
Identifier: 15.3.3.5.2.1
Parent bin: RNA biosynthesis > RNA polymerase II-dependent transcription > transcription initiation > TFIIh basal transcription factor complex > CAK kinase module
